Solute transport > primary active transport > P-type ATPase superfamily > P5 family
Cyanidioschyzon merolae, MapMan bin assignment (Mercator4 X4, Ensembl Plants 39)

Identifier: 24.1.2.5
Parent bin: Solute transport > primary active transport > P-type ATPase superfamily
Child terms with annotated genes: Solute transport > primary active transport > P-type ATPase superfamily > P5 family > MIA P5-type cation-transporting ATPase (1)

Solute transport > primary active transport > P-type ATPase superfamily > P5 family > MIA P5-type cation-transporting ATPase (1):
CYME_CMM261C
